A KEGG organism pathway
Organism: Novilysobacter luteus (Prokaryotes > Bacteria > other Gammaproteobacteria > Novilysobacter)
Genes are placed on KEGG's reference pathway by orthology. The organism may not use every step.

Reactions
* Sulfite <=> Hydrogen sulfide. Hydrogen sulfide + 3 NADP+ + 3 H2O <=> Sulfite + 3 NADPH + 3 H+ (R00858, EC 1.8.1.2). Catalysed by sulfite reductase (NADPH) flavoprotein alpha-component: LYB30171_00835.
* 3-(Methylthio)propanoyl-CoA => 3-(Methylthio)acryloyl-CoA. 3-(Methylthio)propanoyl-CoA + Acceptor <=> 3-(Methylthio)acryloyl-CoA + Reduced acceptor (R11130, EC 1.3.99.41). Catalysed by 3-(methylsulfanyl)propanoyl-CoA dehydrogenase: dmdC (LYB30171_00918).
* O-Acetyl-L-serine + Hydrogen sulfide => L-Cysteine. O-Acetyl-L-serine + Hydrogen sulfide <=> L-Cysteine + Acetate (R00897, EC 2.5.1.47). Catalysed by cysteine synthase: dcsD (LYB30171_00631), cysK (LYB30171_01985).
* 3'-Phosphoadenylyl sulfate => Adenylyl sulfate. 3'-Phosphoadenylyl sulfate + H2O <=> Adenylyl sulfate + Orthophosphate (R00508, EC 3.1.3.7). Catalysed by 3'(2'), 5'-bisphosphate nucleotidase: cysQ (LYB30171_02156).
* O-Succinyl-L-homoserine + Hydrogen sulfide => Succinate + L-Homocysteine. O-Succinyl-L-homoserine + Hydrogen sulfide <=> L-Homocysteine + Succinate (R01288, EC 2.5.1.48). Catalysed by cystathionine gamma-synthase: metB (LYB30171_00762).
* Thiosulfate => Sulfite. Thiosulfate + Cyanide ion <=> Sulfite + Thiocyanate (R01931, EC 2.8.1.1). Catalysed by thiosulfate/3-mercaptopyruvate sulfurtransferase: sseB (LYB30171_01699).
* L-Homoserine => O-Succinyl-L-homoserine. Succinyl-CoA + L-Homoserine <=> CoA + O-Succinyl-L-homoserine (R01777, EC 2.3.1.46). Catalysed by homoserine O-acetyltransferase/O-succinyltransferase: metXS (LYB30171_00761), LYB30171_01528.

Name of this pathway: Sulfur metabolism - Novilysobacter luteus
KEGG pathway llz00920
Class: Metabolism > Energy metabolism
